Organism: Thermogladius calderae 1633, genome GCF_000264495.1 (Crenarchaeota); 9 of 10 orthologous groups of one pathway present.

- PyrB, Asparta (COG0540; Hte carbamoyltransferase, catalytic subunit): TCELL_RS05490 (WP_048163263.1, 307 aa)
- AllB, Dihydroorotase (COG0044; EC 3.5.2.3): TCELL_RS04580 (WP_014737555.1, 449 aa), TCELL_RS05530 (WP_014737749.1, 444 aa)
  (S)-dihydroorotate + H2O = N-carbamoyl-L-aspartate + H(+)
- PyrD, Dihydroorotate dehydrogenase (COG0167; EC 1.3.5.2): TCELL_RS04940 (WP_014737623.1, 306 aa), TCELL_RS07035 (WP_048163430.1, 406 aa)
  (S)-dihydroorotate + a quinone = orotate + a quinol
- PyrE, Orotate phosphoribosyltransferase (COG0461; EC 2.4.2.10): TCELL_RS05500 (WP_014737743.1, 197 aa)
  orotidine 5'-phosphate + diphosphate = orotate + 5-phospho-alpha-D-ribose 1-diphosphate
- PyrF, Orotidine-5'-phosphate decarboxylase (COG0284; EC 4.1.1.23): TCELL_RS05495 (WP_014737742.1, 224 aa)
  orotidine 5'-phosphate + H(+) = UMP + CO2
- Adk, Adenylate kinase (COG0563; EC 2.7.4.3): TCELL_RS03525 (WP_014737345.1, 219 aa)
  AMP + ATP = 2 ADP
- PyrH, Uridylate kinase (COG0528; EC 2.7.4.22): TCELL_RS02595 (WP_014737172.1, 223 aa)
  UMP + ATP = UDP + ADP
- Ndk, Nucleoside diphosphate kinase (COG0105; EC 2.7.4.6): TCELL_RS02845 (WP_048163622.1, 139 aa)
  (1) a ribonucleoside 5'-diphosphate + ATP = a ribonucleoside 5'-triphosphate + ADP. (2) a 2'-deoxyribonucleoside 5'-diphosphate + ATP = a 2'-deoxyribonucleoside 5'-triphosphate + ADP
- PyrG, CTP synthase (UTP-ammonia lyase) (COG0504; EC 6.3.4.2): TCELL_RS00720 (WP_014736810.1, 532 aa)
  UTP + L-glutamine + ATP + H2O = CTP + L-glutamate + ADP + phosphate + 2 H(+)
Not found in this genome: PyrC (COG0418)

Pathway or system: Pyrimidine biosynthesis.
